Autophagy - yeast in Saccharomyces cerevisiae S288C
Subsystem of ecYeastGEM (ecModels, model), a genome-scale metabolic model of Saccharomyces cerevisiae S288C. It holds 62 reactions and 13 genes.

reaction | equation | compartment | EC | gene rule | PMID
L-aspartate transport | H+ [vacuole] + L-asparagine [vacuole] => H+ [cytoplasm] + L-asparagine [cytoplasm] | several | - | AVT3 [YKL146W] or AVT4 [YNL101W] | -
L-glutamine transport | H+ [vacuole] + L-glutamine [vacuole] => H+ [cytoplasm] + L-glutamine [cytoplasm] | several | - | AVT3 [YKL146W] or AVT4 [YNL101W] | -
4PP-IP5 pyrophosphorylation to 4,5-PP2-IP4 (No1) | 4-diphospho-1D-myo-inositol pentakisphosphate + ATP + H+ + 0.0092593 prot_Q12494 => 4,5-bis(diphospho)-1D-myo-inositol tetrakisphosphate + ADP | cytoplasm | - | KCS1 [YDR017C] | -
5-diphosphoinositol-1,2,3,4,6-pentakisphosphate synthase (No1) | ATP + myo-inositol hexakisphosphate + 0.0092593 prot_Q12494 => 5-diphospho-1D-myo-inositol pentakisphosphate + ADP | cytoplasm | - | KCS1 [YDR017C] | -
6PP-IP5 pyrophosphorylation to 5,6-PP2-IP4 (No1) | 6-diphospho-1D-myo-inositol pentakisphosphate + ATP + H+ + 0.0092593 prot_Q12494 => 5,6-bis(diphospho)-1D-myo-inositol tetrakisphosphate + ADP | cytoplasm | - | KCS1 [YDR017C] | -
diphosphoinositol-1,3,4,6-tetrakisphosphate synthase (No1) | ATP + 2 H+ + myo-inositol 1,3,4,5,6-pentakisphosphate + 2 phosphate + 0.0092593 prot_Q12494 => 5,6-bis(diphospho)-1D-myo-inositol tetrakisphosphate + ADP + 2 H2O | cytoplasm | - | KCS1 [YDR017C] | -
inositol-1,4,5-triphosphate 6-kinase, nucleus (No1) | 1D-myo-inositol 1,4,5-trisphosphate [nucleus] + ATP [nucleus] + 2.3125e-05 prot_P07250 [cytoplasm] => 1D-myo-inositol 1,4,5,6-tetrakisphosphate [nucleus] + ADP [nucleus] + H+ [nucleus] | several | - | ARG82 [YDR173C] | -
inositol-1,4,5,6- tetrakisphosphate 3-kinase, nucleus (No1) | 1D-myo-inositol 1,4,5,6-tetrakisphosphate [nucleus] + ATP [nucleus] + 2.3125e-05 prot_P07250 [cytoplasm] => ADP [nucleus] + H+ [nucleus] + myo-inositol 1,3,4,5,6-pentakisphosphate [nucleus] | several | - | ARG82 [YDR173C] | -
inositol-1,4,5-trisphosphate 3-kinase, nucleus (No1) | 1D-myo-inositol 1,4,5-trisphosphate [nucleus] + ATP [nucleus] + 2.3125e-05 prot_P07250 [cytoplasm] => 1D-myo-inositol 1,3,4,5-tetrakisphosphate [nucleus] + ADP [nucleus] + H+ [nucleus] | several | - | ARG82 [YDR173C] | -
inositol-1,3,4,5-triphosphate 6-kinase, nucleus (No1) | 1D-myo-inositol 1,3,4,5-tetrakisphosphate [nucleus] + ATP [nucleus] + 2.3125e-05 prot_P07250 [cytoplasm] => ADP [nucleus] + H+ [nucleus] + myo-inositol 1,3,4,5,6-pentakisphosphate [nucleus] | several | - | ARG82 [YDR173C] | -
serine palmitotransferase (arm) | H+ + L-serine + palmitoyl-CoA => pmet_r_0993 | endoplasmic reticulum | - | (TSC3 [YBR058C-A] and LCB2 [YDR062W] and LCB1 [YMR296C]) or (LCB2 [YDR062W] and LCB1 [YMR296C]) | -
serine palmitotransferase (No1) | pmet_r_0993 [endoplasmic reticulum] + 0.00018038 prot_P25045 [cytoplasm] + 0.00018038 prot_P40970 [cytoplasm] + 0.00018038 prot_Q3E790 [cytoplasm] => 3-ketosphinganine [endoplasmic reticulum] + CO2 [endoplasmic reticulum] + CoA [endoplasmic reticulum] | several | - | TSC3 [YBR058C-A] and LCB2 [YDR062W] and LCB1 [YMR296C] | -
serine palmitotransferase (No2) | pmet_r_0993 [endoplasmic reticulum] + 0.00018038 prot_P25045 [cytoplasm] + 0.00018038 prot_P40970 [cytoplasm] => 3-ketosphinganine [endoplasmic reticulum] + CO2 [endoplasmic reticulum] + CoA [endoplasmic reticulum] | several | - | LCB2 [YDR062W] and LCB1 [YMR296C] | -
phosphatidylinositol 3-kinase (1-16:0, 2-16:1), vacuolar membrane (No1) | H+ [vacuolar membrane] + 1-phosphatidyl-1D-myo-inositol (1-16:0, 2-16:1) [vacuolar membrane] + ATP [vacuolar membrane] + 1.7361 prot_P22219 [cytoplasm] + 1.7361 prot_P22543 [cytoplasm] => ADP [vacuolar membrane] + 1-phosphatidyl-1D-myo-inositol 3-phosphate (1-16:0, 2-16:1) [vacuolar membrane] | several | - | VPS15 [YBR097W] and VPS34 [YLR240W] | -
phosphatidylinositol 3-kinase (1-16:1, 2-16:1), vacuolar membrane (No1) | H+ [vacuolar membrane] + ATP [vacuolar membrane] + 1-phosphatidyl-1D-myo-inositol (1-16:1, 2-16:1) [vacuolar membrane] + 1.7361 prot_P22219 [cytoplasm] + 1.7361 prot_P22543 [cytoplasm] => ADP [vacuolar membrane] + 1-phosphatidyl-1D-myo-inositol 3-phosphate (1-16:1, 2-16:1) [vacuolar membrane] | several | - | VPS15 [YBR097W] and VPS34 [YLR240W] | -
phosphatidylinositol 3-kinase (1-18:0, 2-16:1), vacuolar membrane (No1) | H+ [vacuolar membrane] + ATP [vacuolar membrane] + 1-phosphatidyl-1D-myo-inositol (1-18:0, 2-16:1) [vacuolar membrane] + 1.7361 prot_P22219 [cytoplasm] + 1.7361 prot_P22543 [cytoplasm] => ADP [vacuolar membrane] + 1-phosphatidyl-1D-myo-inositol 3-phosphate (1-18:0, 2-16:1) [vacuolar membrane] | several | - | VPS15 [YBR097W] and VPS34 [YLR240W] | -
phosphatidylinositol 3-kinase (1-18:1, 2-16:1), vacuolar membrane (No1) | H+ [vacuolar membrane] + ATP [vacuolar membrane] + 1-phosphatidyl-1D-myo-inositol (1-18:1, 2-16:1) [vacuolar membrane] + 1.7361 prot_P22219 [cytoplasm] + 1.7361 prot_P22543 [cytoplasm] => ADP [vacuolar membrane] + 1-phosphatidyl-1D-myo-inositol 3-phosphate (1-18:1, 2-16:1) [vacuolar membrane] | several | - | VPS15 [YBR097W] and VPS34 [YLR240W] | -
phosphatidylinositol 3-kinase (1-16:0, 2-18:1), vacuolar membrane (No1) | H+ [vacuolar membrane] + ATP [vacuolar membrane] + 1-phosphatidyl-1D-myo-inositol (1-16:0, 2-18:1) [vacuolar membrane] + 1.7361 prot_P22219 [cytoplasm] + 1.7361 prot_P22543 [cytoplasm] => ADP [vacuolar membrane] + 1-phosphatidyl-1D-myo-inositol 3-phosphate (1-16:0, 2-18:1) [vacuolar membrane] | several | - | VPS15 [YBR097W] and VPS34 [YLR240W] | -
phosphatidylinositol 3-kinase (1-16:1, 2-18:1), vacuolar membrane (No1) | H+ [vacuolar membrane] + ATP [vacuolar membrane] + 1-phosphatidyl-1D-myo-inositol (1-16:1, 2-18:1) [vacuolar membrane] + 1.7361 prot_P22219 [cytoplasm] + 1.7361 prot_P22543 [cytoplasm] => ADP [vacuolar membrane] + 1-phosphatidyl-1D-myo-inositol 3-phosphate (1-16:1, 2-18:1) [vacuolar membrane] | several | - | VPS15 [YBR097W] and VPS34 [YLR240W] | -
phosphatidylinositol 3-kinase (1-18:0, 2-18:1), vacuolar membrane (No1) | H+ [vacuolar membrane] + ATP [vacuolar membrane] + 1-phosphatidyl-1D-myo-inositol (1-18:0, 2-18:1) [vacuolar membrane] + 1.7361 prot_P22219 [cytoplasm] + 1.7361 prot_P22543 [cytoplasm] => ADP [vacuolar membrane] + 1-phosphatidyl-1D-myo-inositol 3-phosphate (1-18:0, 2-18:1) [vacuolar membrane] | several | - | VPS15 [YBR097W] and VPS34 [YLR240W] | -
phosphatidylinositol 3-kinase (1-18:1, 2-18:1), vacuolar membrane (No1) | H+ [vacuolar membrane] + ATP [vacuolar membrane] + 1-phosphatidyl-1D-myo-inositol (1-18:1, 2-18:1) [vacuolar membrane] + 1.7361 prot_P22219 [cytoplasm] + 1.7361 prot_P22543 [cytoplasm] => ADP [vacuolar membrane] + 1-phosphatidyl-1D-myo-inositol 3-phosphate (1-18:1, 2-18:1) [vacuolar membrane] | several | - | VPS15 [YBR097W] and VPS34 [YLR240W] | -
PI 3-P phosphatase (1-16:0, 2-16:1), cytoplasm (arm) | H2O + 1-phosphatidyl-1D-myo-inositol 3-phosphate (1-16:0, 2-16:1) => pmet_r_3120 | cytoplasm | - | YMR1 [YJR110W] or INP52 [YNL106C] or INP53 [YOR109W] | -
PI 3-P phosphatase (1-16:0, 2-16:1), cytoplasm (No1) | pmet_r_3120 + 3.3347e-07 prot_P47147 => 2 H+ + phosphate + 1-phosphatidyl-1D-myo-inositol (1-16:0, 2-16:1) | cytoplasm | - | YMR1 [YJR110W] | -
PI 3-P phosphatase (1-16:0, 2-16:1), cytoplasm (No2) | 2.5253e-05 prot_P50942 + pmet_r_3120 => 2 H+ + phosphate + 1-phosphatidyl-1D-myo-inositol (1-16:0, 2-16:1) | cytoplasm | - | INP52 [YNL106C] | -
PI 3-P phosphatase (1-16:0, 2-16:1), cytoplasm (No3) | 2.5253e-05 prot_Q12271 + pmet_r_3120 => 2 H+ + phosphate + 1-phosphatidyl-1D-myo-inositol (1-16:0, 2-16:1) | cytoplasm | - | INP53 [YOR109W] | -
PI 3-P phosphatase (1-16:1, 2-16:1), cytoplasm (arm) | H2O + 1-phosphatidyl-1D-myo-inositol 3-phosphate (1-16:1, 2-16:1) => pmet_r_3121 | cytoplasm | - | YMR1 [YJR110W] or INP52 [YNL106C] or INP53 [YOR109W] | -
PI 3-P phosphatase (1-16:1, 2-16:1), cytoplasm (No1) | 3.3347e-07 prot_P47147 + pmet_r_3121 => 2 H+ + phosphate + 1-phosphatidyl-1D-myo-inositol (1-16:1, 2-16:1) | cytoplasm | - | YMR1 [YJR110W] | -
PI 3-P phosphatase (1-16:1, 2-16:1), cytoplasm (No2) | 2.5253e-05 prot_P50942 + pmet_r_3121 => 2 H+ + phosphate + 1-phosphatidyl-1D-myo-inositol (1-16:1, 2-16:1) | cytoplasm | - | INP52 [YNL106C] | -
PI 3-P phosphatase (1-16:1, 2-16:1), cytoplasm (No3) | 2.5253e-05 prot_Q12271 + pmet_r_3121 => 2 H+ + phosphate + 1-phosphatidyl-1D-myo-inositol (1-16:1, 2-16:1) | cytoplasm | - | INP53 [YOR109W] | -
PI 3-P phosphatase (1-18:0, 2-16:1), cytoplasm (arm) | H2O + 1-phosphatidyl-1D-myo-inositol 3-phosphate (1-18:0, 2-16:1) => pmet_r_3122 | cytoplasm | - | YMR1 [YJR110W] or INP52 [YNL106C] or INP53 [YOR109W] | -
PI 3-P phosphatase (1-18:0, 2-16:1), cytoplasm (No1) | 3.3347e-07 prot_P47147 + pmet_r_3122 => 2 H+ + phosphate + 1-phosphatidyl-1D-myo-inositol (1-18:0, 2-16:1) | cytoplasm | - | YMR1 [YJR110W] | -
PI 3-P phosphatase (1-18:0, 2-16:1), cytoplasm (No2) | 2.5253e-05 prot_P50942 + pmet_r_3122 => 2 H+ + phosphate + 1-phosphatidyl-1D-myo-inositol (1-18:0, 2-16:1) | cytoplasm | - | INP52 [YNL106C] | -
PI 3-P phosphatase (1-18:0, 2-16:1), cytoplasm (No3) | 2.5253e-05 prot_Q12271 + pmet_r_3122 => 2 H+ + phosphate + 1-phosphatidyl-1D-myo-inositol (1-18:0, 2-16:1) | cytoplasm | - | INP53 [YOR109W] | -
PI 3-P phosphatase (1-18:1, 2-16:1), cytoplasm (arm) | H2O + 1-phosphatidyl-1D-myo-inositol 3-phosphate (1-18:1, 2-16:1) => pmet_r_3123 | cytoplasm | - | YMR1 [YJR110W] or INP52 [YNL106C] or INP53 [YOR109W] | -
PI 3-P phosphatase (1-18:1, 2-16:1), cytoplasm (No1) | 3.3347e-07 prot_P47147 + pmet_r_3123 => 2 H+ + phosphate + 1-phosphatidyl-1D-myo-inositol (1-18:1, 2-16:1) | cytoplasm | - | YMR1 [YJR110W] | -
PI 3-P phosphatase (1-18:1, 2-16:1), cytoplasm (No2) | 2.5253e-05 prot_P50942 + pmet_r_3123 => 2 H+ + phosphate + 1-phosphatidyl-1D-myo-inositol (1-18:1, 2-16:1) | cytoplasm | - | INP52 [YNL106C] | -
PI 3-P phosphatase (1-18:1, 2-16:1), cytoplasm (No3) | 2.5253e-05 prot_Q12271 + pmet_r_3123 => 2 H+ + phosphate + 1-phosphatidyl-1D-myo-inositol (1-18:1, 2-16:1) | cytoplasm | - | INP53 [YOR109W] | -
PI 3-P phosphatase (1-16:0, 2-18:1), cytoplasm (arm) | H2O + 1-phosphatidyl-1D-myo-inositol 3-phosphate (1-16:0, 2-18:1) => pmet_r_3124 | cytoplasm | - | YMR1 [YJR110W] or INP52 [YNL106C] or INP53 [YOR109W] | -
PI 3-P phosphatase (1-16:0, 2-18:1), cytoplasm (No1) | 3.3347e-07 prot_P47147 + pmet_r_3124 => 2 H+ + phosphate + 1-phosphatidyl-1D-myo-inositol (1-16:0, 2-18:1) | cytoplasm | - | YMR1 [YJR110W] | -
PI 3-P phosphatase (1-16:0, 2-18:1), cytoplasm (No2) | 2.5253e-05 prot_P50942 + pmet_r_3124 => 2 H+ + phosphate + 1-phosphatidyl-1D-myo-inositol (1-16:0, 2-18:1) | cytoplasm | - | INP52 [YNL106C] | -
PI 3-P phosphatase (1-16:0, 2-18:1), cytoplasm (No3) | 2.5253e-05 prot_Q12271 + pmet_r_3124 => 2 H+ + phosphate + 1-phosphatidyl-1D-myo-inositol (1-16:0, 2-18:1) | cytoplasm | - | INP53 [YOR109W] | -
PI 3-P phosphatase (1-16:1, 2-18:1), cytoplasm (arm) | H2O + 1-phosphatidyl-1D-myo-inositol 3-phosphate (1-16:1, 2-18:1) => pmet_r_3125 | cytoplasm | - | YMR1 [YJR110W] or INP52 [YNL106C] or INP53 [YOR109W] | -
PI 3-P phosphatase (1-16:1, 2-18:1), cytoplasm (No1) | 3.3347e-07 prot_P47147 + pmet_r_3125 => 2 H+ + phosphate + 1-phosphatidyl-1D-myo-inositol (1-16:1, 2-18:1) | cytoplasm | - | YMR1 [YJR110W] | -
PI 3-P phosphatase (1-16:1, 2-18:1), cytoplasm (No2) | 2.5253e-05 prot_P50942 + pmet_r_3125 => 2 H+ + phosphate + 1-phosphatidyl-1D-myo-inositol (1-16:1, 2-18:1) | cytoplasm | - | INP52 [YNL106C] | -
PI 3-P phosphatase (1-16:1, 2-18:1), cytoplasm (No3) | 2.5253e-05 prot_Q12271 + pmet_r_3125 => 2 H+ + phosphate + 1-phosphatidyl-1D-myo-inositol (1-16:1, 2-18:1) | cytoplasm | - | INP53 [YOR109W] | -
PI 3-P phosphatase (1-18:0, 2-18:1), cytoplasm (arm) | H2O + 1-phosphatidyl-1D-myo-inositol 3-phosphate (1-18:0, 2-18:1) => pmet_r_3126 | cytoplasm | - | YMR1 [YJR110W] or INP52 [YNL106C] or INP53 [YOR109W] | -
PI 3-P phosphatase (1-18:0, 2-18:1), cytoplasm (No1) | 3.3347e-07 prot_P47147 + pmet_r_3126 => 2 H+ + phosphate + 1-phosphatidyl-1D-myo-inositol (1-18:0, 2-18:1) | cytoplasm | - | YMR1 [YJR110W] | -
PI 3-P phosphatase (1-18:0, 2-18:1), cytoplasm (No2) | 2.5253e-05 prot_P50942 + pmet_r_3126 => 2 H+ + phosphate + 1-phosphatidyl-1D-myo-inositol (1-18:0, 2-18:1) | cytoplasm | - | INP52 [YNL106C] | -
PI 3-P phosphatase (1-18:0, 2-18:1), cytoplasm (No3) | 2.5253e-05 prot_Q12271 + pmet_r_3126 => 2 H+ + phosphate + 1-phosphatidyl-1D-myo-inositol (1-18:0, 2-18:1) | cytoplasm | - | INP53 [YOR109W] | -
PI 3-P phosphatase (1-18:1, 2-18:1), cytoplasm (arm) | H2O + 1-phosphatidyl-1D-myo-inositol 3-phosphate (1-18:1, 2-18:1) => pmet_r_3127 | cytoplasm | - | YMR1 [YJR110W] or INP52 [YNL106C] or INP53 [YOR109W] | -
PI 3-P phosphatase (1-18:1, 2-18:1), cytoplasm (No1) | 3.3347e-07 prot_P47147 + pmet_r_3127 => 2 H+ + phosphate + 1-phosphatidyl-1D-myo-inositol (1-18:1, 2-18:1) | cytoplasm | - | YMR1 [YJR110W] | -
PI 3-P phosphatase (1-18:1, 2-18:1), cytoplasm (No2) | 2.5253e-05 prot_P50942 + pmet_r_3127 => 2 H+ + phosphate + 1-phosphatidyl-1D-myo-inositol (1-18:1, 2-18:1) | cytoplasm | - | INP52 [YNL106C] | -
PI 3-P phosphatase (1-18:1, 2-18:1), cytoplasm (No3) | 2.5253e-05 prot_Q12271 + pmet_r_3127 => 2 H+ + phosphate + 1-phosphatidyl-1D-myo-inositol (1-18:1, 2-18:1) | cytoplasm | - | INP53 [YOR109W] | -
L-isoleucine transport | L-isoleucine [vacuole] => L-isoleucine [cytoplasm] | several | - | ATG22 [YCL038C] | -
L-isoleucine transport (reversible) | L-isoleucine [cytoplasm] => L-isoleucine [vacuole] | several | - | ATG22 [YCL038C] | -
L-isoleucine transport | H+ [vacuole] + L-isoleucine [vacuole] => H+ [cytoplasm] + L-isoleucine [cytoplasm] | several | - | AVT3 [YKL146W] or AVT4 [YNL101W] | -
L-leucine transport, vacuoluar | L-leucine [vacuole] => L-leucine [cytoplasm] | several | - | ATG22 [YCL038C] | -
L-leucine transport, vacuoluar (reversible) | L-leucine [cytoplasm] => L-leucine [vacuole] | several | - | ATG22 [YCL038C] | -
L-leucine transport, vacuoluar | H+ [vacuole] + L-leucine [vacuole] => H+ [cytoplasm] + L-leucine [cytoplasm] | several | - | AVT3 [YKL146W] or AVT4 [YNL101W] | -
L-tyrosine transport | L-tyrosine [vacuole] => L-tyrosine [cytoplasm] | several | - | ATG22 [YCL038C] | -
L-tyrosine transport (reversible) | L-tyrosine [cytoplasm] => L-tyrosine [vacuole] | several | - | ATG22 [YCL038C] | -
L-tyrosine transport | H+ [vacuole] + L-tyrosine [vacuole] => H+ [cytoplasm] + L-tyrosine [cytoplasm] | several | - | AVT3 [YKL146W] or AVT4 [YNL101W] | -

Genes: AVT3, AVT4, ATG22, KCS1, ARG82, TSC3, LCB2, LCB1, VPS15, VPS34, YMR1, INP52, INP53